Biosynthesis of various plant secondary metabolites - Neisseria zoodegmatis
KEGG pathway nzo00999
Organism: Neisseria zoodegmatis (Prokaryotes > Bacteria > Betaproteobacteria > Neisseria)
The steps and any description are KEGG's general ones. This genome's genes are matched to them by orthology.
Class: Metabolism > Biosynthesis of other secondary metabolites

[Reactions]
  L-Methionine => S-Adenosyl-L-methionine. Orthophosphate + Diphosphate + S-Adenosyl-L-methionine <=> ATP + L-Methionine + H2O (R00177, EC 2.5.1.6). Catalysed by S-adenosylmethionine synthetase: metK (SAMEA4504057_0697).
  3-Dehydroshikimate => 3,5-Dehydroshikimate. 3-Dehydroshikimate + NADP+ <=> 3,5-Dehydroshikimate + NADPH + H+ (R12885, EC 1.1.1.25). Catalysed by shikimate dehydrogenase: aroE (SAMEA4504057_0579).
